FMN biosynthesis in Ursus maritimus

Class: Cofactor biosynthesis. Proteins placed by automatic annotation (unreviewed entries).

Sub-pathway: FMN from riboflavin (ATP route)
Step 1 of 1: riboflavin kinase (EC 2.7.1.26). Genes: RFK (A0A8M1EYK5)
  riboflavin + ATP = FMN + ADP + H(+) [RHEA:14357]
